ecModel_batch_curated (Yeast-Species-GEMs, ec_Saccharomyces_eubayanus_GEM): Reactions with no subsystem (part 12 of 19)
Organism: Saccharomyces eubayanus
3516 reactions and 650 genes.

reaction | equation | compartment | EC | gene rule | PMID
phosphatidate (1-18:1, 2-18:1) transport, lipid particle-ER membrane | phosphatidate (1-18:1, 2-18:1) [lipid particle] -> phosphatidate (1-18:1, 2-18:1) [endoplasmic reticulum membrane] | several | - | - | -
phosphatidate (1-18:1, 2-18:1) transport, cell envelope-ER membrane (reversible) | phosphatidate (1-18:1, 2-18:1) [endoplasmic reticulum membrane] -> phosphatidate (1-18:1, 2-18:1) [cell envelope] | several | - | - | -
phosphatidate (1-18:1, 2-18:1) transport, cell envelope-ER membrane | phosphatidate (1-18:1, 2-18:1) [cell envelope] -> phosphatidate (1-18:1, 2-18:1) [endoplasmic reticulum membrane] | several | - | - | -
episteryl ester hydrolase (16:1), lipid particle | H2O + episteryl palmitoleate -> H+ + palmitoleate + episterol | lipid particle | 3.1.1.13 | A0A0L8RE63_SACEU or A0A0L8RE35_SACEU | -
hexadecenoate (n-C16:1) transport, cytoplasm-lipid particle (reversible) | palmitoleate [lipid particle] -> palmitoleate [cytoplasm] | several | - | - | -
palmitoleate [cytoplasm] SLIME rxn | palmitoleate -> 0.253405 fatty acid backbone + 0.254413 C16:1 chain | cytoplasm | - | - | -
fatty acid transport | palmitoleate [cytoplasm] -> palmitoleate [peroxisome] | several | - | - | -
fatty acid transport (reversible) | palmitoleate [peroxisome] -> palmitoleate [cytoplasm] | several | - | - | -
palmitoleate transport, cytoplasm-ER membrane | palmitoleate [cytoplasm] -> palmitoleate [endoplasmic reticulum membrane] | several | - | - | -
palmitoleate transport, cytoplasm-ER membrane (reversible) | palmitoleate [endoplasmic reticulum membrane] -> palmitoleate [cytoplasm] | several | - | - | -
hexadecenoate (n-C16:1) transport, cytoplasm-lipid particle | palmitoleate [cytoplasm] -> palmitoleate [lipid particle] | several | - | - | -
hexadecenoate (n-C16:1) transport (reversible) | palmitoleate [cytoplasm] -> palmitoleate [extracellular] | several | - | - | -
hexadecenoate (n-C16:1) transport | palmitoleate [extracellular] -> palmitoleate [cytoplasm] | several | - | - | -
palmitoleate transport, cell envelope-cytoplasm (reversible) | palmitoleate [cytoplasm] -> palmitoleate [cell envelope] | several | - | - | -
palmitoleate transport, cell envelope-cytoplasm | palmitoleate [cell envelope] -> palmitoleate [cytoplasm] | several | - | - | -
episterol transport, ER membrane-lipid particle (reversible) | episterol [lipid particle] -> episterol [endoplasmic reticulum membrane] | several | - | - | -
episterol transport, ER membrane-lipid particle | episterol [endoplasmic reticulum membrane] -> episterol [lipid particle] | several | - | - | -
episterol transport, cytoplasm-ER membrane (reversible) | episterol [endoplasmic reticulum membrane] -> episterol [cytoplasm] | several | - | - | -
episterol transport, cytoplasm-ER membrane | episterol [cytoplasm] -> episterol [endoplasmic reticulum membrane] | several | - | - | -
episterol transport (reversible) | episterol [cytoplasm] -> episterol [extracellular] | several | - | A0A0L8R9Z4_SACEU or A0A0L8RI80_SACEU or A0A0L8RBJ0_SACEU or Saccharomyces_eubayanus@Seq_2976 or A0A0L8RHG6_SACEU or A0A0L8RB42_SACEU or Saccharomyces_eubayanus@Seq_4277 or A0A0L8RIK8_SACEU or Saccharomyces_eubayanus@Seq_834 | -
episterol transport | episterol [extracellular] -> episterol [cytoplasm] | several | - | A0A0L8R9Z4_SACEU or A0A0L8RI80_SACEU or A0A0L8RBJ0_SACEU or Saccharomyces_eubayanus@Seq_2976 or A0A0L8RHG6_SACEU or A0A0L8RB42_SACEU or Saccharomyces_eubayanus@Seq_4277 or A0A0L8RIK8_SACEU or Saccharomyces_eubayanus@Seq_834 | -
episteryl ester hydrolase (18:1), lipid particle | H2O + episteryl oleate -> H+ + oleate + episterol | lipid particle | 3.1.1.13 | A0A0L8RE63_SACEU or A0A0L8RE35_SACEU | -
fecosteryl ester hydrolase (16:1), lipid particle | H2O + fecosteryl palmitoleate -> fecosterol + H+ + palmitoleate | lipid particle | 3.1.1.13 | A0A0L8RE63_SACEU or A0A0L8RE35_SACEU | -
fecosterol transport, ER membrane-lipid particle (reversible) | fecosterol [lipid particle] -> fecosterol [endoplasmic reticulum membrane] | several | - | - | -
fecosterol transport, ER membrane-lipid particle | fecosterol [endoplasmic reticulum membrane] -> fecosterol [lipid particle] | several | - | - | -
fecosterol transport, cytoplasm-ER membrane (reversible) | fecosterol [endoplasmic reticulum membrane] -> fecosterol [cytoplasm] | several | - | - | -
fecosterol transport, cytoplasm-ER membrane | fecosterol [cytoplasm] -> fecosterol [endoplasmic reticulum membrane] | several | - | - | -
fecosterol transport (reversible) | fecosterol [cytoplasm] -> fecosterol [extracellular] | several | - | A0A0L8R9Z4_SACEU or A0A0L8RI80_SACEU or A0A0L8RBJ0_SACEU or Saccharomyces_eubayanus@Seq_2976 or A0A0L8RHG6_SACEU or A0A0L8RB42_SACEU or Saccharomyces_eubayanus@Seq_4277 or A0A0L8RIK8_SACEU or Saccharomyces_eubayanus@Seq_834 | -
fecosterol transport | fecosterol [extracellular] -> fecosterol [cytoplasm] | several | - | A0A0L8R9Z4_SACEU or A0A0L8RI80_SACEU or A0A0L8RBJ0_SACEU or Saccharomyces_eubayanus@Seq_2976 or A0A0L8RHG6_SACEU or A0A0L8RB42_SACEU or Saccharomyces_eubayanus@Seq_4277 or A0A0L8RIK8_SACEU or Saccharomyces_eubayanus@Seq_834 | -
fecosterol transport (reversible) | fecosterol [cytoplasm] -> fecosterol [cell envelope] | several | - | A0A0L8R9Z4_SACEU or A0A0L8RI80_SACEU or A0A0L8RBJ0_SACEU or Saccharomyces_eubayanus@Seq_2976 or A0A0L8RHG6_SACEU or A0A0L8RB42_SACEU or Saccharomyces_eubayanus@Seq_4277 or A0A0L8RIK8_SACEU or Saccharomyces_eubayanus@Seq_834 | -
fecosterol transport | fecosterol [cell envelope] -> fecosterol [cytoplasm] | several | - | A0A0L8R9Z4_SACEU or A0A0L8RI80_SACEU or A0A0L8RBJ0_SACEU or Saccharomyces_eubayanus@Seq_2976 or A0A0L8RHG6_SACEU or A0A0L8RB42_SACEU or Saccharomyces_eubayanus@Seq_4277 or A0A0L8RIK8_SACEU or Saccharomyces_eubayanus@Seq_834 | -
fecosteryl ester hydrolase (18:1), lipid particle | H2O + fecosteryl oleate -> fecosterol + H+ + oleate | lipid particle | 3.1.1.13 | A0A0L8RE63_SACEU or A0A0L8RE35_SACEU | -
lanosteryl ester hydrolase (16:1), lipid particle | H2O + lanosteryl palmitoleate -> H+ + palmitoleate + lanosterol | lipid particle | 3.1.1.13 | A0A0L8RE63_SACEU or A0A0L8RE35_SACEU | -
lanosterol transport, ER membrane-lipid particle (reversible) | lanosterol [lipid particle] -> lanosterol [endoplasmic reticulum membrane] | several | - | - | -
lanosterol transport, ER membrane-lipid particle | lanosterol [endoplasmic reticulum membrane] -> lanosterol [lipid particle] | several | - | - | -
lanosterol transport, cytoplasm-ER membrane (reversible) | lanosterol [endoplasmic reticulum membrane] -> lanosterol [cytoplasm] | several | - | - | -
lanosterol transport, cytoplasm-ER membrane | lanosterol [cytoplasm] -> lanosterol [endoplasmic reticulum membrane] | several | - | - | -
lanosterol transport (reversible) | lanosterol [cytoplasm] -> lanosterol [extracellular] | several | - | A0A0L8R9Z4_SACEU or A0A0L8RI80_SACEU or A0A0L8RBJ0_SACEU or Saccharomyces_eubayanus@Seq_2976 or A0A0L8RHG6_SACEU or A0A0L8RB42_SACEU or Saccharomyces_eubayanus@Seq_4277 or A0A0L8RIK8_SACEU or Saccharomyces_eubayanus@Seq_834 | -
lanosterol transport | lanosterol [extracellular] -> lanosterol [cytoplasm] | several | - | A0A0L8R9Z4_SACEU or A0A0L8RI80_SACEU or A0A0L8RBJ0_SACEU or Saccharomyces_eubayanus@Seq_2976 or A0A0L8RHG6_SACEU or A0A0L8RB42_SACEU or Saccharomyces_eubayanus@Seq_4277 or A0A0L8RIK8_SACEU or Saccharomyces_eubayanus@Seq_834 | -
lanosteryl ester hydrolase (18:1), lipid particle | H2O + lanosteryl oleate -> H+ + oleate + lanosterol | lipid particle | 3.1.1.13 | A0A0L8RE63_SACEU or A0A0L8RE35_SACEU | -
zymosteryl ester hydrolase (16:1), lipid particle | H2O + zymosteryl palmitoleate -> H+ + zymosterol + palmitoleate | lipid particle | 3.1.1.13 | A0A0L8RE63_SACEU or A0A0L8RE35_SACEU | -
zymosterol transport, ER membrane-lipid particle (reversible) | zymosterol [lipid particle] -> zymosterol [endoplasmic reticulum membrane] | several | - | - | -
zymosterol transport, ER membrane-lipid particle | zymosterol [endoplasmic reticulum membrane] -> zymosterol [lipid particle] | several | - | - | -
zymosterol transport, cytoplasm-ER membrane (reversible) | zymosterol [endoplasmic reticulum membrane] -> zymosterol [cytoplasm] | several | - | - | -
zymosterol transport, cytoplasm-ER membrane | zymosterol [cytoplasm] -> zymosterol [endoplasmic reticulum membrane] | several | - | - | -
zymosterol transport (reversible) | zymosterol [cytoplasm] -> zymosterol [cell envelope] | several | - | A0A0L8R9Z4_SACEU or A0A0L8RI80_SACEU or A0A0L8RBJ0_SACEU or Saccharomyces_eubayanus@Seq_2976 or A0A0L8RHG6_SACEU or A0A0L8RB42_SACEU or Saccharomyces_eubayanus@Seq_4277 or A0A0L8RIK8_SACEU or Saccharomyces_eubayanus@Seq_834 | -
zymosterol transport | zymosterol [cell envelope] -> zymosterol [cytoplasm] | several | - | A0A0L8R9Z4_SACEU or A0A0L8RI80_SACEU or A0A0L8RBJ0_SACEU or Saccharomyces_eubayanus@Seq_2976 or A0A0L8RHG6_SACEU or A0A0L8RB42_SACEU or Saccharomyces_eubayanus@Seq_4277 or A0A0L8RIK8_SACEU or Saccharomyces_eubayanus@Seq_834 | -
zymosterol transport (reversible) | zymosterol [cell envelope] -> zymosterol [extracellular] | several | - | A0A0L8R9Z4_SACEU or A0A0L8RI80_SACEU or A0A0L8RBJ0_SACEU or Saccharomyces_eubayanus@Seq_2976 or A0A0L8RHG6_SACEU or A0A0L8RB42_SACEU or Saccharomyces_eubayanus@Seq_4277 or A0A0L8RIK8_SACEU or Saccharomyces_eubayanus@Seq_834 | -
zymosterol transport | zymosterol [extracellular] -> zymosterol [cell envelope] | several | - | A0A0L8R9Z4_SACEU or A0A0L8RI80_SACEU or A0A0L8RBJ0_SACEU or Saccharomyces_eubayanus@Seq_2976 or A0A0L8RHG6_SACEU or A0A0L8RB42_SACEU or Saccharomyces_eubayanus@Seq_4277 or A0A0L8RIK8_SACEU or Saccharomyces_eubayanus@Seq_834 | -
zymosteryl ester hydrolase (18:1), lipid particle | H2O + zymosteryl oleate -> H+ + zymosterol + oleate | lipid particle | 3.1.1.13 | A0A0L8RE63_SACEU or A0A0L8RE35_SACEU | -
zymosteryl ester hydrolase (16:1), cell envelope | H2O + zymosteryl palmitoleate -> H+ + zymosterol + palmitoleate | cell envelope | 3.1.1.13 | A0A0L8RE63_SACEU or A0A0L8RE35_SACEU | -
zymosteryl ester hydrolase (18:1), cell envelope | H2O + zymosteryl oleate -> H+ + zymosterol + oleate | cell envelope | 3.1.1.13 | A0A0L8RE63_SACEU or A0A0L8RE35_SACEU | -
(R)-mevalonate transport | (R)-mevalonate [extracellular] -> (R)-mevalonate [cytoplasm] | several | - | - | -
(R)-mevalonate transport (reversible) | (R)-mevalonate [cytoplasm] -> (R)-mevalonate [extracellular] | several | - | - | -
(R,R)-butanediol transport | (R,R)-2,3-butanediol [cytoplasm] -> (R,R)-2,3-butanediol [extracellular] | several | - | - | -
(R,R)-butanediol transport (reversible) | (R,R)-2,3-butanediol [extracellular] -> (R,R)-2,3-butanediol [cytoplasm] | several | - | - | -
5-formyltetrahydrofolic acid transport | 5-formyltetrahydrofolic acid [extracellular] -> 5-formyltetrahydrofolic acid [cytoplasm] | several | - | - | -
5-formyltetrahydrofolic acid transport (reversible) | 5-formyltetrahydrofolic acid [cytoplasm] -> 5-formyltetrahydrofolic acid [extracellular] | several | - | - | -
choline transport | choline [extracellular] + H+ [extracellular] -> choline [cytoplasm] + H+ [cytoplasm] | several | - | A0A0L8RJU0_SACEU | -
Protein PNS1 (pH nine-sensitive protein 1) | choline [cytoplasm] -> choline [extracellular] | several | - | A0A0L8RB39_SACEU | -
Protein PNS1 (pH nine-sensitive protein 1) (reversible) | choline [extracellular] -> choline [cytoplasm] | several | - | A0A0L8RB39_SACEU | -
choline transport (reversible) | choline [cytoplasm] -> choline [cell envelope] | several | - | A0A0L8RJU0_SACEU or A0A0L8RB39_SACEU | -
choline transport | choline [cell envelope] -> choline [cytoplasm] | several | - | A0A0L8RJU0_SACEU or A0A0L8RB39_SACEU | -
CTP transport | CMP [mitochondrion] + CTP [cytoplasm] + H+ [cytoplasm] -> CMP [cytoplasm] + CTP [mitochondrion] + H+ [mitochondrion] | several | - | A0A0L8RM25_SACEU | -
CTP transport, mitochondrion-mitochondrial membrane | CTP [mitochondrion] -> CTP [mitochondrial membrane] | several | - | A0A0L8RM25_SACEU | -
CTP transport, mitochondrion-mitochondrial membrane (reversible) | CTP [mitochondrial membrane] -> CTP [mitochondrion] | several | - | A0A0L8RM25_SACEU | -
CTP:phosphatidate cytidyltransferase | CTP + phosphatidate -> diphosphate + H+ + CDP-diacylglycerol | mitochondrion | 2.7.7.41 | A0A0L8RJA7_SACEU | -
CTP:phosphatidate cytidyltransferase (reversible) | diphosphate + H+ + CDP-diacylglycerol -> CTP + phosphatidate | mitochondrion | 2.7.7.41 | A0A0L8RJA7_SACEU | -
CTP/CMP antiport | CMP [mitochondrion] + CTP [cytoplasm] + 2 H+ [cytoplasm] -> CMP [cytoplasm] + CTP [mitochondrion] + 2 H+ [mitochondrion] | several | - | A0A0L8RM25_SACEU | -
ergosterol transport | ergosterol [extracellular] -> ergosterol [cytoplasm] | several | - | A0A0L8R9Z4_SACEU or A0A0L8RI80_SACEU or A0A0L8RBJ0_SACEU or Saccharomyces_eubayanus@Seq_2976 or A0A0L8RHG6_SACEU or A0A0L8RB42_SACEU or Saccharomyces_eubayanus@Seq_4277 or A0A0L8RIK8_SACEU or Saccharomyces_eubayanus@Seq_834 | -
ergosterol transport | ergosterol [cytoplasm] -> ergosterol [lipid particle] | several | - | - | -
ergosterol transport (reversible) | ergosterol [lipid particle] -> ergosterol [cytoplasm] | several | - | - | -
ergosterol transport | ergosterol [cytoplasm] -> ergosterol [cell envelope] | several | - | A0A0L8R9Z4_SACEU or A0A0L8RI80_SACEU or A0A0L8RBJ0_SACEU or Saccharomyces_eubayanus@Seq_2976 or A0A0L8RHG6_SACEU or A0A0L8RB42_SACEU or Saccharomyces_eubayanus@Seq_4277 or A0A0L8RIK8_SACEU or Saccharomyces_eubayanus@Seq_834 | -
ergosterol transport | ergosterol [cell envelope] -> ergosterol [cytoplasm] | several | - | A0A0L8R9Z4_SACEU or A0A0L8RI80_SACEU or A0A0L8RBJ0_SACEU or Saccharomyces_eubayanus@Seq_2976 or A0A0L8RHG6_SACEU or A0A0L8RB42_SACEU or Saccharomyces_eubayanus@Seq_4277 or A0A0L8RIK8_SACEU or Saccharomyces_eubayanus@Seq_834 | -
ergosterol transport, cytoplasm-ER membrane | ergosterol [cytoplasm] -> ergosterol [endoplasmic reticulum membrane] | several | - | - | -
ergosterol transport, cytoplasm-ER membrane (reversible) | ergosterol [endoplasmic reticulum membrane] -> ergosterol [cytoplasm] | several | - | - | -
ergosterol transport (reversible) | ergosterol [cytoplasm] -> ergosterol [extracellular] | several | - | A0A0L8R9Z4_SACEU or A0A0L8RI80_SACEU or A0A0L8RBJ0_SACEU or Saccharomyces_eubayanus@Seq_2976 or A0A0L8RHG6_SACEU or A0A0L8RB42_SACEU or Saccharomyces_eubayanus@Seq_4277 or A0A0L8RIK8_SACEU or Saccharomyces_eubayanus@Seq_834 | -
ergosterol transport (reversible) | ergosterol [cytoplasm] -> ergosterol [endoplasmic reticulum] | several | - | - | -
ergosterol transport | ergosterol [endoplasmic reticulum] -> ergosterol [cytoplasm] | several | - | - | -
ergosterol transport, ER-ER membrane | ergosterol [endoplasmic reticulum] -> ergosterol [endoplasmic reticulum membrane] | several | - | - | -
ergosterol transport, ER-ER membrane (reversible) | ergosterol [endoplasmic reticulum membrane] -> ergosterol [endoplasmic reticulum] | several | - | - | -
ethanolamine transport | ethanolamine [extracellular] -> ethanolamine [cytoplasm] | several | - | A0A0L8RJU0_SACEU | -
ethanolamine transport (reversible) | ethanolamine [cytoplasm] -> ethanolamine [extracellular] | several | - | A0A0L8RJU0_SACEU | -
folic acid transport | folate [extracellular] -> folate [cytoplasm] | several | - | - | -
folic acid transport (reversible) | folate [cytoplasm] -> folate [extracellular] | several | - | - | -
glycero-3-phospho-1-inositol transport | 1-(sn-glycero-3-phospho)-1D-myo-inositol [extracellular] -> 1-(sn-glycero-3-phospho)-1D-myo-inositol [cytoplasm] | several | - | A0A0L8RCC7_SACEU | -
glycero-3-phospho-1-inositol transport (reversible) | 1-(sn-glycero-3-phospho)-1D-myo-inositol [cytoplasm] -> 1-(sn-glycero-3-phospho)-1D-myo-inositol [extracellular] | several | - | A0A0L8RCC7_SACEU | -
1-(sn-glycero-3-phospho)-1D-myo-inositol transport, cell envelope-cytoplasm (reversible) | 1-(sn-glycero-3-phospho)-1D-myo-inositol [cytoplasm] -> 1-(sn-glycero-3-phospho)-1D-myo-inositol [cell envelope] | several | - | A0A0L8RCC7_SACEU | -
1-(sn-glycero-3-phospho)-1D-myo-inositol transport, cell envelope-cytoplasm | 1-(sn-glycero-3-phospho)-1D-myo-inositol [cell envelope] -> 1-(sn-glycero-3-phospho)-1D-myo-inositol [cytoplasm] | several | - | A0A0L8RCC7_SACEU | -
glycero-3-phosphocholine transport | sn-glycero-3-phosphocholine [extracellular] -> sn-glycero-3-phosphocholine [cytoplasm] | several | - | A0A0L8RCC7_SACEU | -
glycero-3-phosphocholine transport (reversible) | sn-glycero-3-phosphocholine [cytoplasm] -> sn-glycero-3-phosphocholine [extracellular] | several | - | A0A0L8RCC7_SACEU | -
sn-glycero-3-phosphocholine transport, ER membrane-cytoplasm (reversible) | sn-glycero-3-phosphocholine [cytoplasm] -> sn-glycero-3-phosphocholine [endoplasmic reticulum membrane] | several | - | - | -
sn-glycero-3-phosphocholine transport, ER membrane-cytoplasm | sn-glycero-3-phosphocholine [endoplasmic reticulum membrane] -> sn-glycero-3-phosphocholine [cytoplasm] | several | - | - | -
sn-glycero-3-phosphocholine transport, cell envelope-cytoplasm (reversible) | sn-glycero-3-phosphocholine [cytoplasm] -> sn-glycero-3-phosphocholine [cell envelope] | several | - | A0A0L8RCC7_SACEU | -
sn-glycero-3-phosphocholine transport, cell envelope-cytoplasm | sn-glycero-3-phosphocholine [cell envelope] -> sn-glycero-3-phosphocholine [cytoplasm] | several | - | A0A0L8RCC7_SACEU | -
guanine transport | guanine [extracellular] + H+ [extracellular] -> guanine [cytoplasm] + H+ [cytoplasm] | several | - | A0A0L8RJ27_SACEU or A0A0L8RLH1_SACEU or A0A0L8RLH6_SACEU | -
guanine transport | guanine [cytoplasm] -> guanine [mitochondrion] | several | - | - | -
guanine transport (reversible) | guanine [mitochondrion] -> guanine [cytoplasm] | several | - | - | -
guanine transport (reversible) | guanine [cytoplasm] + H+ [cytoplasm] -> guanine [extracellular] + H+ [extracellular] | several | - | A0A0L8RJ27_SACEU or A0A0L8RLH1_SACEU or A0A0L8RLH6_SACEU | -
isopentenyl diphosphate transport | isopentenyl diphosphate [cytoplasm] -> isopentenyl diphosphate [mitochondrion] | several | - | - | -
isopentenyl diphosphate transport (reversible) | isopentenyl diphosphate [mitochondrion] -> isopentenyl diphosphate [cytoplasm] | several | - | - | -
L-arganine transport | H+ [extracellular] + L-arginine [extracellular] -> H+ [cytoplasm] + L-arginine [cytoplasm] | several | - | A0A0L8RK29_SACEU or A0A0L8RN80_SACEU or A0A0L8RC03_SACEU or A0A0L8RI56_SACEU or A0A0L8RFY0_SACEU or A0A0L8RMB0_SACEU or A0A0L8RL44_SACEU or A0A0L8RE62_SACEU or A0A0L8RPE7_SACEU or A0A0L8RL49_SACEU or A0A0L8RBU2_SACEU or A0A0L8RE62_SACEU or A0A0L8RMK4_SACEU | -
L-arganine transport | H+ [vacuole] + L-arginine [cytoplasm] -> H+ [cytoplasm] + L-arginine [vacuole] | several | - | A0A0L8RLS2_SACEU or A0A0L8RN65_SACEU | -
Probable vacuolar amino acid transporter YPQ3 (PQ-loop repeat-containing protein 3) (Protein RTC2) (Restriction of telomere capping protein 2) | L-arginine [vacuole] -> L-arginine [cytoplasm] | several | - | A0A0L8RLS2_SACEU or A0A0L8RNY3_SACEU | -
arginine transport | H+ [cytoplasm] + L-arginine [cytoplasm] -> H+ [mitochondrion] + L-arginine [mitochondrion] | several | - | A0A0L8RLS2_SACEU | -
L-arganine transport (reversible) | H+ [cytoplasm] + L-arginine [cytoplasm] -> H+ [extracellular] + L-arginine [extracellular] | several | - | A0A0L8RK29_SACEU or A0A0L8RN80_SACEU or A0A0L8RC03_SACEU or A0A0L8RI56_SACEU or A0A0L8RFY0_SACEU or A0A0L8RMB0_SACEU or A0A0L8RL44_SACEU or A0A0L8RE62_SACEU or A0A0L8RPE7_SACEU or A0A0L8RL49_SACEU or A0A0L8RBU2_SACEU or A0A0L8RE62_SACEU or A0A0L8RMK4_SACEU | -
Probable vacuolar amino acid transporter YPQ3 (PQ-loop repeat-containing protein 3) (Protein RTC2) (Restriction of telomere capping protein 2) (reversible) | L-arginine [cytoplasm] -> L-arginine [vacuole] | several | - | A0A0L8RLS2_SACEU or A0A0L8RNY3_SACEU | -
ATP:L-arginine Nomega-phosphotransferase (reversible) | ATP + L-arginine -> ADP + H+ + N(omega)-phospho-L-arginine | cytoplasm | 2.7.3.3 | - | -
ATP:L-arginine Nomega-phosphotransferase | ADP + H+ + N(omega)-phospho-L-arginine -> ATP + L-arginine | cytoplasm | 2.7.3.3 | - | -
L-arginine phosphate transport in/out via proton symport (reversible) | H+ [cytoplasm] + N(omega)-phospho-L-arginine [cytoplasm] -> H+ [extracellular] + N(omega)-phospho-L-arginine [extracellular] | several | - | - | -
L-arginine phosphate transport in/out via proton symport | H+ [extracellular] + N(omega)-phospho-L-arginine [extracellular] -> H+ [cytoplasm] + N(omega)-phospho-L-arginine [cytoplasm] | several | - | - | -
L-asparagine transport | H+ [extracellular] + L-asparagine [extracellular] -> H+ [cytoplasm] + L-asparagine [cytoplasm] | several | - | A0A0L8RK29_SACEU or A0A0L8RN80_SACEU or A0A0L8RI56_SACEU or A0A0L8RFY0_SACEU or A0A0L8RMB0_SACEU or A0A0L8RL44_SACEU or A0A0L8RE62_SACEU or A0A0L8RPE7_SACEU or A0A0L8RE62_SACEU or A0A0L8R9H1_SACEU or A0A0L8RMK4_SACEU | -
L-asparagine transport | H+ [vacuole] + L-asparagine [cytoplasm] -> H+ [cytoplasm] + L-asparagine [vacuole] | several | - | A0A0L8RGM6_SACEU | -
asparagine transport | L-asparagine [cytoplasm] -> L-asparagine [mitochondrion] | several | - | A0A0L8RK29_SACEU or A0A0L8RN80_SACEU or A0A0L8RI56_SACEU or A0A0L8RFY0_SACEU or A0A0L8RMB0_SACEU or A0A0L8RL44_SACEU or A0A0L8RE62_SACEU or A0A0L8RPE7_SACEU or A0A0L8RE62_SACEU or A0A0L8RMK4_SACEU | -
L-asparagine transport (reversible) | H+ [cytoplasm] + L-asparagine [cytoplasm] -> H+ [extracellular] + L-asparagine [extracellular] | several | - | A0A0L8RK29_SACEU or A0A0L8RN80_SACEU or A0A0L8RI56_SACEU or A0A0L8RFY0_SACEU or A0A0L8RMB0_SACEU or A0A0L8RL44_SACEU or A0A0L8RE62_SACEU or A0A0L8RPE7_SACEU or A0A0L8RE62_SACEU or A0A0L8R9H1_SACEU or A0A0L8RMK4_SACEU | -
L-aspartate transport | H+ [vacuole] + L-aspartate [vacuole] -> H+ [cytoplasm] + L-aspartate [cytoplasm] | several | - | A0A0L8RKQ4_SACEU or A0A0L8RMJ3_SACEU | -
L-glutamate transport | H+ [vacuole] + L-glutamate [vacuole] -> H+ [cytoplasm] + L-glutamate [cytoplasm] | several | - | A0A0L8RKQ4_SACEU or A0A0L8RMJ3_SACEU | -
L-histidine transport, vacuolar | H+ [vacuole] + L-histidine [cytoplasm] -> H+ [cytoplasm] + L-histidine [vacuole] | several | - | A0A0L8RLS2_SACEU or A0A0L8RN65_SACEU or Saccharomyces_eubayanus@Seq_2036 or A0A0L8RDH5_SACEU | -
Probable vacuolar amino acid transporter YPQ3 (PQ-loop repeat-containing protein 3) (Protein RTC2) (Restriction of telomere capping protein 2) | L-histidine [vacuole] -> L-histidine [cytoplasm] | several | - | A0A0L8RLS2_SACEU or A0A0L8RNY3_SACEU | -
L-histidine transport, mitochondrial | L-histidine [cytoplasm] -> L-histidine [mitochondrion] | several | - | A0A0L8RLS2_SACEU | -
L-histidine transport (reversible) | H+ [cytoplasm] + L-histidine [cytoplasm] -> H+ [extracellular] + L-histidine [extracellular] | several | - | A0A0L8RK29_SACEU or A0A0L8RN80_SACEU or A0A0L8RI56_SACEU or A0A0L8RFY0_SACEU or A0A0L8RMB0_SACEU or A0A0L8RL44_SACEU or A0A0L8RE62_SACEU or A0A0L8RPE7_SACEU or A0A0L8RE62_SACEU or A0A0L8RMK4_SACEU | -
L-histidine transport | H+ [extracellular] + L-histidine [extracellular] -> H+ [cytoplasm] + L-histidine [cytoplasm] | several | - | A0A0L8RK29_SACEU or A0A0L8RN80_SACEU or A0A0L8RI56_SACEU or A0A0L8RFY0_SACEU or A0A0L8RMB0_SACEU or A0A0L8RL44_SACEU or A0A0L8RE62_SACEU or A0A0L8RPE7_SACEU or A0A0L8RE62_SACEU or A0A0L8RMK4_SACEU | -
Probable vacuolar amino acid transporter YPQ3 (PQ-loop repeat-containing protein 3) (Protein RTC2) (Restriction of telomere capping protein 2) (reversible) | L-histidine [cytoplasm] -> L-histidine [vacuole] | several | - | A0A0L8RLS2_SACEU or A0A0L8RNY3_SACEU | -
L-leucine transport, vacuoluar | H+ [vacuole] + L-leucine [cytoplasm] -> H+ [cytoplasm] + L-leucine [vacuole] | several | - | A0A0L8RGM6_SACEU | -
L-leucine transport | H+ [extracellular] + L-leucine [extracellular] -> H+ [cytoplasm] + L-leucine [cytoplasm] | several | - | A0A0L8RK29_SACEU or A0A0L8RN80_SACEU or A0A0L8RI56_SACEU or A0A0L8RFY0_SACEU or A0A0L8RMB0_SACEU or A0A0L8RL44_SACEU or A0A0L8RE62_SACEU or A0A0L8RPE7_SACEU or A0A0L8RE62_SACEU or A0A0L8RMK4_SACEU | -
L-leucine transport (reversible) | H+ [cytoplasm] + L-leucine [cytoplasm] -> H+ [extracellular] + L-leucine [extracellular] | several | - | A0A0L8RK29_SACEU or A0A0L8RN80_SACEU or A0A0L8RI56_SACEU or A0A0L8RFY0_SACEU or A0A0L8RMB0_SACEU or A0A0L8RL44_SACEU or A0A0L8RE62_SACEU or A0A0L8RPE7_SACEU or A0A0L8RE62_SACEU or A0A0L8RMK4_SACEU | -
L-lysine transport | H+ [vacuole] + L-lysine [cytoplasm] -> H+ [cytoplasm] + L-lysine [vacuole] | several | - | A0A0L8RLS2_SACEU or A0A0L8RN65_SACEU or Saccharomyces_eubayanus@Seq_2036 or A0A0L8RDH5_SACEU | -
Probable vacuolar amino acid transporter YPQ3 (PQ-loop repeat-containing protein 3) (Protein RTC2) (Restriction of telomere capping protein 2) | L-lysine [vacuole] -> L-lysine [cytoplasm] | several | - | A0A0L8RLS2_SACEU or A0A0L8RNY3_SACEU | -
lysine transport | L-lysine [cytoplasm] -> L-lysine [mitochondrion] | several | - | A0A0L8RLS2_SACEU | -
L-lysine transport (reversible) | H+ [cytoplasm] + L-lysine [cytoplasm] -> H+ [extracellular] + L-lysine [extracellular] | several | - | A0A0L8RK29_SACEU or A0A0L8RN80_SACEU or A0A0L8RC03_SACEU or A0A0L8RI56_SACEU or A0A0L8RFY0_SACEU or A0A0L8RMB0_SACEU or A0A0L8RL44_SACEU or A0A0L8RE62_SACEU or A0A0L8RPE7_SACEU or A0A0L8RL49_SACEU or A0A0L8RBU2_SACEU or A0A0L8RE62_SACEU or A0A0L8RMK4_SACEU | -
L-lysine transport | H+ [extracellular] + L-lysine [extracellular] -> H+ [cytoplasm] + L-lysine [cytoplasm] | several | - | A0A0L8RK29_SACEU or A0A0L8RN80_SACEU or A0A0L8RC03_SACEU or A0A0L8RI56_SACEU or A0A0L8RFY0_SACEU or A0A0L8RMB0_SACEU or A0A0L8RL44_SACEU or A0A0L8RE62_SACEU or A0A0L8RPE7_SACEU or A0A0L8RL49_SACEU or A0A0L8RBU2_SACEU or A0A0L8RE62_SACEU or A0A0L8RMK4_SACEU | -
Probable vacuolar amino acid transporter YPQ3 (PQ-loop repeat-containing protein 3) (Protein RTC2) (Restriction of telomere capping protein 2) (reversible) | L-lysine [cytoplasm] -> L-lysine [vacuole] | several | - | A0A0L8RLS2_SACEU or A0A0L8RNY3_SACEU | -
L-phenylalanine transport | H+ [extracellular] + L-phenylalanine [extracellular] -> H+ [cytoplasm] + L-phenylalanine [cytoplasm] | several | - | A0A0L8RK29_SACEU or A0A0L8RN80_SACEU or A0A0L8RI56_SACEU or A0A0L8RFY0_SACEU or A0A0L8RMB0_SACEU or A0A0L8RL44_SACEU or A0A0L8RE62_SACEU or A0A0L8RPE7_SACEU or A0A0L8RE62_SACEU or A0A0L8RMK4_SACEU | -
phenylalanine transport | L-phenylalanine [cytoplasm] -> L-phenylalanine [mitochondrion] | several | - | - | -
L-phenylalanine transport (reversible) | H+ [cytoplasm] + L-phenylalanine [cytoplasm] -> H+ [extracellular] + L-phenylalanine [extracellular] | several | - | A0A0L8RK29_SACEU or A0A0L8RN80_SACEU or A0A0L8RI56_SACEU or A0A0L8RFY0_SACEU or A0A0L8RMB0_SACEU or A0A0L8RL44_SACEU or A0A0L8RE62_SACEU or A0A0L8RPE7_SACEU or A0A0L8RE62_SACEU or A0A0L8RMK4_SACEU | -
L-proline transport | H+ [extracellular] + L-proline [extracellular] -> H+ [cytoplasm] + L-proline [cytoplasm] | several | - | A0A0L8RBK6_SACEU or A0A0L8RK29_SACEU or A0A0L8RN80_SACEU or A0A0L8RI56_SACEU or A0A0L8RFY0_SACEU or A0A0L8RMB0_SACEU or A0A0L8RL44_SACEU or A0A0L8RE62_SACEU or A0A0L8RPE7_SACEU or A0A0L8RE62_SACEU or A0A0L8RMK4_SACEU | -
L-proline transport | L-proline [cytoplasm] -> L-proline [mitochondrion] | several | - | - | -
L-proline transport (reversible) | L-proline [mitochondrion] -> L-proline [cytoplasm] | several | - | - | -
L-proline transport (reversible) | H+ [cytoplasm] + L-proline [cytoplasm] -> H+ [extracellular] + L-proline [extracellular] | several | - | A0A0L8RBK6_SACEU or A0A0L8RK29_SACEU or A0A0L8RN80_SACEU or A0A0L8RI56_SACEU or A0A0L8RFY0_SACEU or A0A0L8RMB0_SACEU or A0A0L8RL44_SACEU or A0A0L8RE62_SACEU or A0A0L8RPE7_SACEU or A0A0L8RE62_SACEU or A0A0L8RMK4_SACEU | -
L-serine transport | H+ [extracellular] + L-serine [extracellular] -> H+ [cytoplasm] + L-serine [cytoplasm] | several | - | A0A0L8RK29_SACEU or A0A0L8RN80_SACEU or A0A0L8RI56_SACEU or A0A0L8RFY0_SACEU or A0A0L8RMB0_SACEU or A0A0L8RL44_SACEU or A0A0L8RNB1_SACEU or A0A0L8RE62_SACEU or A0A0L8RPE7_SACEU or A0A0L8RE62_SACEU or A0A0L8R9H1_SACEU or A0A0L8RMK4_SACEU | -
L-serine transport | L-serine [cytoplasm] -> L-serine [endoplasmic reticulum] | several | - | A0A0L8RK29_SACEU or A0A0L8RN80_SACEU or A0A0L8RI56_SACEU or A0A0L8RFY0_SACEU or A0A0L8RMB0_SACEU or A0A0L8RL44_SACEU or A0A0L8RE62_SACEU or A0A0L8RPE7_SACEU or A0A0L8RE62_SACEU or A0A0L8RMK4_SACEU | -
L-serine transport (reversible) | L-serine [endoplasmic reticulum] -> L-serine [cytoplasm] | several | - | A0A0L8RK29_SACEU or A0A0L8RN80_SACEU or A0A0L8RI56_SACEU or A0A0L8RFY0_SACEU or A0A0L8RMB0_SACEU or A0A0L8RL44_SACEU or A0A0L8RE62_SACEU or A0A0L8RPE7_SACEU or A0A0L8RE62_SACEU or A0A0L8RMK4_SACEU | -
serine transport | L-serine [cytoplasm] -> L-serine [mitochondrion] | several | - | A0A0L8RK29_SACEU or A0A0L8RN80_SACEU or A0A0L8RI56_SACEU or A0A0L8RFY0_SACEU or A0A0L8RMB0_SACEU or A0A0L8RL44_SACEU or A0A0L8RE62_SACEU or A0A0L8RPE7_SACEU or A0A0L8RE62_SACEU or A0A0L8RMK4_SACEU | -
serine transport (reversible) | L-serine [mitochondrion] -> L-serine [cytoplasm] | several | - | A0A0L8RK29_SACEU or A0A0L8RN80_SACEU or A0A0L8RI56_SACEU or A0A0L8RFY0_SACEU or A0A0L8RMB0_SACEU or A0A0L8RL44_SACEU or A0A0L8RE62_SACEU or A0A0L8RPE7_SACEU or A0A0L8RE62_SACEU or A0A0L8RMK4_SACEU | -
L-serine transport, cytoplasm-ER membrane | L-serine [cytoplasm] -> L-serine [endoplasmic reticulum membrane] | several | - | A0A0L8RK29_SACEU or A0A0L8RN80_SACEU or A0A0L8RI56_SACEU or A0A0L8RFY0_SACEU or A0A0L8RMB0_SACEU or A0A0L8RL44_SACEU or A0A0L8RE62_SACEU or A0A0L8RPE7_SACEU or A0A0L8RE62_SACEU or A0A0L8RMK4_SACEU | -
L-serine transport, cytoplasm-ER membrane (reversible) | L-serine [endoplasmic reticulum membrane] -> L-serine [cytoplasm] | several | - | A0A0L8RK29_SACEU or A0A0L8RN80_SACEU or A0A0L8RI56_SACEU or A0A0L8RFY0_SACEU or A0A0L8RMB0_SACEU or A0A0L8RL44_SACEU or A0A0L8RE62_SACEU or A0A0L8RPE7_SACEU or A0A0L8RE62_SACEU or A0A0L8RMK4_SACEU | -
L-serine transport (reversible) | H+ [cytoplasm] + L-serine [cytoplasm] -> H+ [extracellular] + L-serine [extracellular] | several | - | A0A0L8RK29_SACEU or A0A0L8RN80_SACEU or A0A0L8RI56_SACEU or A0A0L8RFY0_SACEU or A0A0L8RMB0_SACEU or A0A0L8RL44_SACEU or A0A0L8RNB1_SACEU or A0A0L8RE62_SACEU or A0A0L8RPE7_SACEU or A0A0L8RE62_SACEU or A0A0L8R9H1_SACEU or A0A0L8RMK4_SACEU | -
L-threonine transport | H+ [extracellular] + L-threonine [extracellular] -> H+ [cytoplasm] + L-threonine [cytoplasm] | several | - | A0A0L8RK29_SACEU or A0A0L8RN80_SACEU or A0A0L8RI56_SACEU or A0A0L8RFY0_SACEU or A0A0L8RMB0_SACEU or A0A0L8RL44_SACEU or A0A0L8RE62_SACEU or A0A0L8RPE7_SACEU or A0A0L8RE62_SACEU or A0A0L8RMK4_SACEU | -
threonine transport | L-threonine [cytoplasm] -> L-threonine [mitochondrion] | several | - | A0A0L8RK29_SACEU or A0A0L8RN80_SACEU or A0A0L8RI56_SACEU or A0A0L8RFY0_SACEU or A0A0L8RMB0_SACEU or A0A0L8RL44_SACEU or A0A0L8RE62_SACEU or A0A0L8RPE7_SACEU or A0A0L8RE62_SACEU or A0A0L8RMK4_SACEU | -
L-threonine transport, vacuoluar | L-threonine [cytoplasm] -> L-threonine [vacuole] | several | - | - | -
L-threonine transport, vacuoluar (reversible) | L-threonine [vacuole] -> L-threonine [cytoplasm] | several | - | - | -
L-threonine transport (reversible) | H+ [cytoplasm] + L-threonine [cytoplasm] -> H+ [extracellular] + L-threonine [extracellular] | several | - | A0A0L8RK29_SACEU or A0A0L8RN80_SACEU or A0A0L8RI56_SACEU or A0A0L8RFY0_SACEU or A0A0L8RMB0_SACEU or A0A0L8RL44_SACEU or A0A0L8RE62_SACEU or A0A0L8RPE7_SACEU or A0A0L8RE62_SACEU or A0A0L8RMK4_SACEU | -
L-tryptophan transport | H+ [extracellular] + L-tryptophan [extracellular] -> H+ [cytoplasm] + L-tryptophan [cytoplasm] | several | - | A0A0L8RK29_SACEU or A0A0L8RN80_SACEU or A0A0L8RI56_SACEU or A0A0L8RFY0_SACEU or A0A0L8RMB0_SACEU or A0A0L8RL44_SACEU or A0A0L8RE62_SACEU or A0A0L8RPE7_SACEU or A0A0L8RE62_SACEU or A0A0L8RMK4_SACEU | -
tryptophan transport | L-tryptophan [cytoplasm] -> L-tryptophan [mitochondrion] | several | - | - | -
L-tryptophan transport (reversible) | H+ [cytoplasm] + L-tryptophan [cytoplasm] -> H+ [extracellular] + L-tryptophan [extracellular] | several | - | A0A0L8RK29_SACEU or A0A0L8RN80_SACEU or A0A0L8RI56_SACEU or A0A0L8RFY0_SACEU or A0A0L8RMB0_SACEU or A0A0L8RL44_SACEU or A0A0L8RE62_SACEU or A0A0L8RPE7_SACEU or A0A0L8RE62_SACEU or A0A0L8RMK4_SACEU | -
L-tyrosine transport | H+ [vacuole] + L-tyrosine [cytoplasm] -> H+ [cytoplasm] + L-tyrosine [vacuole] | several | - | A0A0L8RN65_SACEU or A0A0L8RGM6_SACEU | -
L-tyrosine transport | H+ [extracellular] + L-tyrosine [extracellular] -> H+ [cytoplasm] + L-tyrosine [cytoplasm] | several | - | A0A0L8RK29_SACEU or A0A0L8RN80_SACEU or A0A0L8RI56_SACEU or A0A0L8RFY0_SACEU or A0A0L8RMB0_SACEU or A0A0L8RL44_SACEU or A0A0L8RE62_SACEU or A0A0L8RPE7_SACEU or A0A0L8RE62_SACEU or A0A0L8RMK4_SACEU | -
tyrosine transport | L-tyrosine [cytoplasm] -> L-tyrosine [mitochondrion] | several | - | - | -
tyrosine transport | L-tyrosine [cytoplasm] -> L-tyrosine [peroxisome] | several | - | - | -
tyrosine transport (reversible) | L-tyrosine [peroxisome] -> L-tyrosine [cytoplasm] | several | - | - | -
L-tyrosine transport (reversible) | H+ [cytoplasm] + L-tyrosine [cytoplasm] -> H+ [extracellular] + L-tyrosine [extracellular] | several | - | A0A0L8RK29_SACEU or A0A0L8RN80_SACEU or A0A0L8RI56_SACEU or A0A0L8RFY0_SACEU or A0A0L8RMB0_SACEU or A0A0L8RL44_SACEU or A0A0L8RE62_SACEU or A0A0L8RPE7_SACEU or A0A0L8RE62_SACEU or A0A0L8RMK4_SACEU | -
L-valine transport | H+ [extracellular] + L-valine [extracellular] -> H+ [cytoplasm] + L-valine [cytoplasm] | several | - | A0A0L8RK29_SACEU or A0A0L8RN80_SACEU or A0A0L8RI56_SACEU or A0A0L8RFY0_SACEU or A0A0L8RMB0_SACEU or A0A0L8RL44_SACEU or A0A0L8RE62_SACEU or A0A0L8RPE7_SACEU or A0A0L8RE62_SACEU or A0A0L8RMK4_SACEU | -
valine transport | L-valine [cytoplasm] -> L-valine [mitochondrion] | several | - | - | -
valine transport (reversible) | L-valine [mitochondrion] -> L-valine [cytoplasm] | several | - | - | -
L-valine transport (reversible) | H+ [cytoplasm] + L-valine [cytoplasm] -> H+ [extracellular] + L-valine [extracellular] | several | - | A0A0L8RK29_SACEU or A0A0L8RN80_SACEU or A0A0L8RI56_SACEU or A0A0L8RFY0_SACEU or A0A0L8RMB0_SACEU or A0A0L8RL44_SACEU or A0A0L8RE62_SACEU or A0A0L8RPE7_SACEU or A0A0L8RE62_SACEU or A0A0L8RMK4_SACEU | -
nicotinate transport | nicotinate [extracellular] -> nicotinate [cytoplasm] | several | - | A0A0L8RKS3_SACEU | -
nicotinate transport | H+ [cytoplasm] + nicotinate [cytoplasm] -> H+ [mitochondrion] + nicotinate [mitochondrion] | several | - | - | -
nicotinate transport (reversible) | H+ [mitochondrion] + nicotinate [mitochondrion] -> H+ [cytoplasm] + nicotinate [cytoplasm] | several | - | - | -
nicotinate transport (reversible) | nicotinate [cytoplasm] -> nicotinate [extracellular] | several | - | A0A0L8RKS3_SACEU | -
octadecanoate (n-C18:0) transport | stearate [cytoplasm] -> stearate [peroxisome] | several | - | A0A0L8RFD6_SACEU and A0A0L8RAG0_SACEU | -
octadecanoate (n-C18:0) transport (reversible) | stearate [peroxisome] -> stearate [cytoplasm] | several | - | A0A0L8RFD6_SACEU and A0A0L8RAG0_SACEU | -
stearate [cytoplasm] SLIME rxn | stearate -> 0.283475 fatty acid backbone + 0.284483 C18:0 chain | cytoplasm | - | - | -
stearate transport, cytoplasm-ER membrane | stearate [cytoplasm] -> stearate [endoplasmic reticulum membrane] | several | - | - | -
stearate transport, cytoplasm-ER membrane (reversible) | stearate [endoplasmic reticulum membrane] -> stearate [cytoplasm] | several | - | - | -
octadecanoate (n-C18:0) transport, cytoplasm-lipid particle | stearate [cytoplasm] -> stearate [lipid particle] | several | - | - | -
octadecanoate (n-C18:0) transport, cytoplasm-lipid particle (reversible) | stearate [lipid particle] -> stearate [cytoplasm] | several | - | - | -
octadecanoate (n-C18:0) transport (reversible) | stearate [cytoplasm] -> stearate [extracellular] | several | - | - | -
octadecanoate (n-C18:0) transport | stearate [extracellular] -> stearate [cytoplasm] | several | - | - | -
stearate transport, cell envelope-cytoplasm (reversible) | stearate [cytoplasm] -> stearate [cell envelope] | several | - | - | -
stearate transport, cell envelope-cytoplasm | stearate [cell envelope] -> stearate [cytoplasm] | several | - | - | -